# Ubiquinone and other terpenoid-quinone biosynthesis - Mesoflavibacter sp. HG96
KEGG pathway mesq00130
Organism: Mesoflavibacter sp. HG96 (Prokaryotes > Bacteria > Bacteroidota > Mesoflavibacter)
Projected from a reference pathway through KEGG orthologs, so not all of it need apply to this organism.
Class: Metabolism > Metabolism of cofactors and vitamins

Ubiquinone (UQ), also called coenzyme Q, and plastoquinone (PQ) are electron carriers in oxidative phosphorylation and photosynthesis, respectively. The quinoid nucleus of ubiquinone is derived from the shikimate pathway; 4-hydroxybenzoate is directly formed from chorismate in bacteria, while it can be formed from either chorismate or tyrosine in yeast. The following biosynthesis of terpenoid moiety involves reactions of prenylation, decarboxylation, and three hydroxylations alternating with three methylations. The order of these reactions are somewhat different between bacteria and yeast. Phylloquinone (vitamin K1), menaquinone (vitamin K2), and tocopherol (vitamin E) are fat-soluble vitamins. Phylloquinone is a compound present in all photosynthetic plants serving as a cofactor for photosystem I-mediated electron transport. Menaquinone is an obligatory component of the electron-transfer pathway in bacteria.

## Menaquinone biosynthesis, chorismate (+ polyprenyl-PP) => menaquinol (module M00116, partly present)
Step 1: Chorismate <=> Isochorismate (R01717, EC 5.4.4.2). Catalysed by isochorismate synthase: C7H62_2609.
Step 2: Isochorismate => 2-Succinyl-5-enolpyruvyl-6-hydroxy-3-cyclohexene-1-carboxylate. Isochorismate + 2-Oxoglutarate <=> 2-Succinyl-5-enolpyruvyl-6-hydroxy-3-cyclohexene-1-carboxylate + CO2 (R08165, EC 2.2.1.9). Catalysed by 2-succinyl-5-enolpyruvyl-6-hydroxy-3-cyclohexene-1-carboxylate synthase: C7H62_2608.
Step 3: 2-Succinyl-5-enolpyruvyl-6-hydroxy-3-cyclohexene-1-carboxylate => (1R,6R)-6-Hydroxy-2-succinylcyclohexa-2,4-diene-1-carboxylate. Reaction R08166. No gene is listed for this step.
Step 4: (1R,6R)-6-Hydroxy-2-succinylcyclohexa-2,4-diene-1-carboxylate => 2-Succinylbenzoate. 2-Succinylbenzoate + H2O <=> (1R,6R)-6-Hydroxy-2-succinylcyclohexa-2,4-diene-1-carboxylate (R04031, EC 4.2.1.113). Catalysed by o-succinylbenzoate synthase: C7H62_2598.
Step 5: 2-Succinylbenzoate => 2-Succinylbenzoyl-CoA. ATP + 2-Succinylbenzoate + CoA <=> AMP + Diphosphate + 2-Succinylbenzoyl-CoA (R04030, EC 6.2.1.26). Catalysed by o-succinylbenzoate---CoA ligase: C7H62_2596.
Step 6: 2-Succinylbenzoyl-CoA <=> 1,4-Dihydroxy-2-naphthoyl-CoA. 2-Succinylbenzoyl-CoA <=> 1,4-Dihydroxy-2-naphthoyl-CoA + H2O (R07263, EC 4.1.3.36). Catalysed by naphthoate synthase: C7H62_2602.
Step 7: 1,4-Dihydroxy-2-naphthoyl-CoA => 1,4-Dihydroxy-2-naphthoate. 1,4-Dihydroxy-2-naphthoyl-CoA + H2O <=> 1,4-Dihydroxy-2-naphthoate + CoA (R07262, EC 3.1.2.28). Catalysed by 1,4-dihydroxy-2-naphthoyl-CoA hydrolase: C7H62_2610.
Step 8: 1,4-Dihydroxy-2-naphthoate + all-trans-Polyprenyl diphosphate => Demethylmenaquinol. all-trans-Polyprenyl diphosphate + 1,4-Dihydroxy-2-naphthoate <=> Demethylmenaquinol + Diphosphate + CO2 (R10757, EC 2.5.1.74). Catalysed by 1,4-dihydroxy-2-naphthoate polyprenyltransferase: C7H62_2601.
Step 9: Demethylmenaquinol => Menaquinol. Demethylmenaquinol + S-Adenosyl-L-methionine <=> Menaquinol + S-Adenosyl-L-homocysteine (R09736, EC 2.1.1.163). Catalysed by demethylmenaquinone methyltransferase / 2-methoxy-6-polyprenyl-1,4-benzoquinol methylase: C7H62_0642.

## Further reactions
- 2-Methoxy-6-all-trans-polyprenyl-1,4-benzoquinol => 5-Methoxy-2-methyl-3-(all-trans-polyprenyl)benzene-1,4-diol. S-Adenosyl-L-methionine + 2-Methoxy-6-all-trans-polyprenyl-1,4-benzoquinol <=> S-Adenosyl-L-homocysteine + 5-Methoxy-2-methyl-3-(all-trans-polyprenyl)benzene-1,4-diol (R09737, EC 2.1.1.201). Catalysed by demethylmenaquinone methyltransferase / 2-methoxy-6-polyprenyl-1,4-benzoquinol methylase: C7H62_0642.
- Phylloquinone => Phylloquinol. Phylloquinone + NADH + H+ <=> Phylloquinol + NAD+ (R03816, EC 1.6.5.2). Catalysed by NAD(P)H dehydrogenase (quinone): C7H62_2100.
- Menaquinone => Menaquinol. Menaquinone + H+ + NADH <=> Menaquinol + NAD+ (R02964, EC 1.6.5.2). Catalysed by NAD(P)H dehydrogenase (quinone): C7H62_2100.
- 3-(4-Hydroxyphenyl)pyruvate => Homogentisate. 3-(4-Hydroxyphenyl)pyruvate + Oxygen <=> Homogentisate + CO2 (R02521, EC 1.13.11.27). Catalysed by 4-hydroxyphenylpyruvate dioxygenase: C7H62_1297.
- 2-Polyprenyl-6-methoxy-1,4-benzoquinone + S-Adenosyl-L-methionine <=> 2-Polyprenyl-3-methyl-6-methoxy-1,4-benzoquinone + S-Adenosyl-L-homocysteine (R08774). Catalysed by demethylmenaquinone methyltransferase / 2-methoxy-6-polyprenyl-1,4-benzoquinol methylase: C7H62_0642.

## Compounds on the reference map, across all species
L-Tyrosine; 4-Hydroxybenzoate; p-Coumaroyl-CoA; Chorismate; Geranyl diphosphate; Geranylgeranyl diphosphate; Ubiquinol; Ubiquinone; trans-Cinnamate; Homogentisate; 4-Coumarate; Menaquinone; Isochorismate; 3-(4-Hydroxyphenyl)pyruvate; Phylloquinone; alpha-Tocopherol; gamma-Tocopherol; 2-Succinylbenzoate; 4-Hydroxybenzoyl-CoA; 2-Succinylbenzoyl-CoA; Phylloquinol; 1,4-Dihydroxy-2-naphthoate; (R)-3-(4-Hydroxyphenyl)lactate; 4-(beta-D-Glucosyloxy)benzoate; all-trans-Nonaprenyl diphosphate; Phytyl diphosphate; 2-Polyprenylphenol; (1R,6R)-6-Hydroxy-2-succinylcyclohexa-2,4-diene-1-carboxylate; Menaquinol; all-trans-Polyprenyl diphosphate; 4-Hydroxy-3-polyprenylbenzoate; Vitamin K1 epoxide; Spirodilactone; Geranylhydroquinone; 2-Phytyl-1,4-naphthoquinone; delta-Tocopherol; beta-Tocopherol; alpha-Tocotrienol; beta-Tocotrienol; gamma-Tocotrienol; delta-Tocotrienol; 1,4-Dihydroxy-2-naphthoyl-CoA; 2-Methyl-6-phytylquinol; 2,3-Dimethyl-5-phytylquinol; 2-Succinyl-5-enolpyruvyl-6-hydroxy-3-cyclohexene-1-carboxylate; Plastoquinol-9; Futalosine; Dehypoxanthine futalosine; Cyclic dehypoxanthine futalosine; 1,4-Dihydroxy-6-naphthoate; Shikonin; 2-Polyprenyl-6-hydroxyphenol; 2-Polyprenyl-6-methoxyphenol; 3,4-Dihydroxy-5-polyprenylbenzoate; 3-Methoxy-4-hydroxy-5-polyprenylbenzoate; 2-Polyprenyl-3-methyl-6-methoxy-1,4-benzoquinone; 2-Polyprenyl-3-methyl-5-hydroxy-6-methoxy-1,4-benzoquinone; 2-Methyl-6-solanyl-1,4-benzoquinol; Geranyl-hydroxybenzoate; 3''-Hydroxy-geranylhydroquinone; Deoxyshikonin; Dihydroechinofuran; Dihydroshikonofuran; Demethylmenaquinol; 2-Methoxy-6-all-trans-polyprenyl-1,4-benzoquinol; 5-Methoxy-2-methyl-3-(all-trans-polyprenyl)benzene-1,4-diol; 2,3-Epoxymenaquinone; 6-Geranylgeranyl-2-methylbenzene-1,4-diol; 6-Geranylgeranyl-2,3-dimethylbenzene-1,4-diol; 3-[(1-Carboxyvinyl)oxy]benzoate; 6-Amino-6-deoxyfutalosine; Demethylphylloquinol; 3-Demethylubiquinol; 2-Carboxy-1,4-naphthoquinone

## Related pathways
- Oxidative phosphorylation; Phenylalanine, tyrosine and tryptophan biosynthesis; Terpenoid backbone biosynthesis
